Carbohydrate-active enzymes of one genome, by CAZy family (locus or protein name [GenBank protein]).
Glycoside Hydrolases (GH) in 17 proteins; GlycosylTransferases (GT) in 25 proteins; Polysaccharide Lyases (PL) in 1 proteins; Carbohydrate Esterases (CE) in 1 proteins; Carbohydrate-Binding Modules (CBM) in 5 proteins

GH3
  BVH74_12940 [AQZ95599.1]
GH8
  BVH74_13610 [AQZ95721.1]
GH23
  BVH74_12410 [AQZ95505.1]
  BVH74_00955 [AQZ96668.1]
  BVH74_02695 [AQZ93732.1]
  BVH74_12655 [AQZ95547.1]
  BVH74_09945 [AQZ95054.1]
  BVH74_12875 [AQZ95586.1]
GH23+CBM50+CBM50+CBM50
  BVH74_12325 [AQZ95488.1]
GH33
  BVH74_09195 [AQZ94912.1]
GH73
  BVH74_10450 [AQZ95140.1]
GH103
  BVH74_09160 [AQZ96775.1]
  BVH74_09190 [AQZ94911.1]
GHnc
  BVH74_05760 [AQZ94287.1]
  BVH74_18510 [AQZ96894.1]
  BVH74_13150 [AQZ95636.1]
  BVH74_09165 [AQZ94906.1]
GT2
  BVH74_13620 (BcsA) [AQZ95723.1]
  BVH74_11190 [AQZ95282.1]
  BVH74_11040 [AQZ95254.1]
  BVH74_05220 [AQZ94189.1]
  BVH74_11165 (fragment) [AQZ95277.1]
  BVH74_11160 [AQZ95276.1]
GT4
  BVH74_08645 [AQZ94811.1]
  BVH74_07985 [AQZ94693.1]
  BVH74_08690 [AQZ94820.1]
  BVH74_14945 [AQZ95968.1]
  BVH74_08675 [AQZ94817.1]
  BVH74_11195 [AQZ95283.1]
  BVH74_11130 [AQZ95270.1]
GT9
  BVH74_08635 [AQZ94809.1]
  BVH74_08640 [AQZ94810.1]
GT19
  BVH74_00175 [AQZ93277.1]
GT20
  BVH74_11785 (fragment) [AQZ95388.1]
GT28
  BVH74_08315 [AQZ94751.1]
GT30
  BVH74_08755 [AQZ94832.1]
GT51
  BVH74_05690 [AQZ94274.1]
  BVH74_06695 [AQZ94459.1]
  BVH74_01775 [AQZ93566.1]
GT119
  BVH74_08310 [AQZ94750.1]
  BVH74_09155 [AQZ96774.1]
GT121
  BVH74_08695 [AQZ94821.1]
PL5
  BVH74_05260 [AQZ96722.1]
CE11
  BVH74_08345 [AQZ94756.1]
CBM50
  BVH74_17325 [AQZ96875.1]
  BVH74_08890 [AQZ96771.1]
  BVH74_11690 [AQZ95372.1]
  BVH74_04610 [AQZ94077.1]

Name of this entry: Halopseudomonas phragmitis S-6-2.